Organism: Chenopodium quinoa
Source: MapMan bin assignment (MapMan store resource 546)

Genes assigned to this bin (2):
- aur62018195-ra
- aur62038682-ra

MapMan bin: Cytoskeleton organisation > microtubular network > microtubule Tubulin heterodimer formation > Augmin gamma-Tubulin Ring Complex recruiting complex > component AUG4
Identifier: 20.1.2.2.4
Parent bin: Cytoskeleton organisation > microtubular network > microtubule Tubulin heterodimer formation > Augmin gamma-Tubulin Ring Complex recruiting complex
